UDP-N-acetyl-alpha-D-glucosamine biosynthesis in Choiromyces venosus 120613-1

Class: Nucleotide-sugar biosynthesis. Proteins placed by automatic annotation (unreviewed entries).

Sub-pathway: N-acetyl-alpha-D-glucosamine 1-phosphate from alpha-D-glucosamine 6-phosphate (route I)
Step 1 of 2: glucosamine-phosphate N-acetyltransferase (EC 2.3.1.4). Genes: L873DRAFT_1734277 (A0A3N4JX88)
  D-glucosamine 6-phosphate + acetyl-CoA = N-acetyl-D-glucosamine 6-phosphate + CoA + H(+) [RHEA:10292]
Step 2 of 2: phosphoacetylglucosamine mutase (EC 5.4.2.3). Genes: L873DRAFT_152765 (A0A3N4J5W3)
  N-acetyl-alpha-D-glucosamine 1-phosphate = N-acetyl-D-glucosamine 6-phosphate [RHEA:23804]

Sub-pathway: alpha-D-glucosamine 6-phosphate from D-fructose 6-phosphate
Step 1 of 1: glutamine--fructose-6-phosphate transaminase (isomerizing) (EC 2.6.1.16). Genes: L873DRAFT_1832021 (A0A3N4IYD3)
  D-fructose 6-phosphate + L-glutamine = D-glucosamine 6-phosphate + L-glutamate [RHEA:13237]

Not placed at a step:
Other members. Genes: L873DRAFT_1630535 (A0A3N4K663)
